Tetrahydrofolate interconversion in Paragemmobacter kunshanensis

Class: One-carbon metabolism. Proteins placed by automatic annotation (unreviewed entries).

Member: glycine hydroxymethyltransferase (EC 2.1.2.1); D-alanine 2-hydroxymethyltransferase (EC 2.1.2.7). Genes: glyA (G5V65_12990, A0A6M1U2N2)
  (6R)-5,10-methylene-5,6,7,8-tetrahydrofolate + glycine + H2O = (6S)-5,6,7,8-tetrahydrofolate + L-serine [RHEA:15481]
  (6R)-5,10-methylene-5,6,7,8-tetrahydrofolate + D-alanine + H2O = 2-methylserine + (6S)-5,6,7,8-tetrahydrofolate [RHEA:10064]
Member: methylenetetrahydrofolate reductase (NADH) (EC 1.5.1.54); methylenetetrahydrofolate reductase [NAD(P)H] (EC 1.5.1.20). Genes: metF (G5V65_03400, A0A6M1TJ58)
  (6S)-5-methyl-5,6,7,8-tetrahydrofolate + NAD(+) = (6R)-5,10-methylene-5,6,7,8-tetrahydrofolate + NADH + H(+) [RHEA:19821]
Member: formate--tetrahydrofolate ligase (EC 6.3.4.3). Genes: fhs (G5V65_05590, A0A6M1TR74)
  (6S)-5,6,7,8-tetrahydrofolate + formate + ATP = (6R)-10-formyltetrahydrofolate + ADP + phosphate [RHEA:20221]
Member: methenyltetrahydrofolate cyclohydrolase (EC 3.5.4.9); methylenetetrahydrofolate dehydrogenase (NADP(+)) (EC 1.5.1.5). Genes: folD (G5V65_05580, A0A6M1TQB8), folD (G5V65_05575, A0A6M1TR50)
  (6R)-5,10-methenyltetrahydrofolate + H2O = (6R)-10-formyltetrahydrofolate + H(+) [RHEA:23700]
  (6R)-5,10-methylene-5,6,7,8-tetrahydrofolate + NADP(+) = (6R)-5,10-methenyltetrahydrofolate + NADPH [RHEA:22812]
